UDP-alpha-D-glucuronate biosynthesis in Geodermatophilus saharensis

Class: Nucleotide-sugar biosynthesis. Proteins placed by automatic annotation (unreviewed entries).

Sub-pathway: UDP-alpha-D-glucuronate from UDP-alpha-D-glucose
Step 1 of 1: UDP-glucose 6-dehydrogenase (EC 1.1.1.22). Genes: SAMN04488107_4264 (A0A239IBZ5)
  UDP-alpha-D-glucose + 2 NAD(+) + H2O = UDP-alpha-D-glucuronate + 2 NADH + 3 H(+) [RHEA:23596]
